Riboflavin/FAD biosynthesis in Citromicrobium JL477

Genome GCF_001304795.1 (Alphaproteobacteria); 7 of 12 orthologous groups present.

- ribA, GTP cyclohydrolase II (COG0807; EC 3.5.4.25): WG74_RS00595 (WP_050775820.1, 345 aa), WG74_RS09945 (WP_010237932.1, 421 aa)
  GTP + 4 H2O = 2,5-diamino-6-hydroxy-4-(5-phosphoribosylamino)-pyrimidine + formate + 2 phosphate + 3 H(+)
- RibD1, Diaminohydroxyphosphoribosylaminopyrimidine deaminase (COG0117; EC 3.5.4.26): WG74_RS06445 (WP_010236544.1, 323 aa)
  2,5-diamino-6-hydroxy-4-(5-phosphoribosylamino)-pyrimidine + H2O + H(+) = 5-amino-6-(5-phospho-D-ribosylamino)uracil + NH4(+)
- RibD2, 5-amino-6-(5-phosphoribosylamino)uracil reductase (COG1985; EC 1.1.1.193): WG74_RS06445 (WP_010236544.1, 323 aa)
  5-amino-6-(5-phospho-D-ribitylamino)uracil + NADP(+) = 5-amino-6-(5-phospho-D-ribosylamino)uracil + NADPH + H(+)
- RibB, 3,4-dihydroxy-2-butanone 4-phosphate synthase (COG0108; EC 4.1.99.12): WG74_RS09945 (WP_010237932.1, 421 aa)
  D-ribulose 5-phosphate = (2S)-2-hydroxy-3-oxobutyl phosphate + formate + H(+)
- RibE, 6,7-dimethyl-8-ribityllumazine synthase (COG0054; EC 2.5.1.78): WG74_RS09950 (WP_010237930.1, 142 aa)
  (2S)-2-hydroxy-3-oxobutyl phosphate + 5-amino-6-(D-ribitylamino)uracil = 6,7-dimethyl-8-(1-D-ribityl)lumazine + phosphate + 2 H2O + H(+)
- RibC, Riboflavin synthase (COG0307; EC 2.5.1.9): WG74_RS06440 (WP_010236542.1, 205 aa)
  2 6,7-dimethyl-8-(1-D-ribityl)lumazine + H(+) = 5-amino-6-(D-ribitylamino)uracil + riboflavin
- RibF1, FAD synthase (COG0196; EC 2.7.7.2): WG74_RS02545 (WP_029140619.1, 309 aa)
  FMN + ATP + H(+) = FAD + diphosphate
Not found in this genome: gch3 (COG2429), ArfB (COG1402), RibCA (COG1731), RifK (COG1339), RibL (COG0615)
